Pathway: Terpenoid backbone biosynthesis - Methanomethylophilus alvi
KEGG pathway max00900
Organism: Methanomethylophilus alvi (Prokaryotes > Archaea > Thermoplasmatota > Methanomethylophilus)
Derived from the reference map by orthology, which does not show that the pathway is active here.
Class: Metabolism > Metabolism of terpenoids and polyketides

Terpenoids, also known as isoprenoids, are a large class of natural products consisting of isoprene (C5) units. There are two biosynthetic pathways, the mevalonate pathway and the non-mevalonate pathway or the MEP/DOXP pathway, for the terpenoid building blocks: isopentenyl diphosphate (IPP) and dimethylallyl diphosphate (DMAPP). The action of prenyltransferases then generates higher-order building blocks: geranyl diphosphate (GPP), farsenyl diphosphate (FPP), and geranylgeranyl diphosphate (GGPP), which are the precursors of monoterpenoids (C10), sesquiterpenoids (C15), and diterpenoids (C20), respectively. Condensation of these building blocks gives rise to the precursors of sterols (C30) and carotenoids (C40). The MEP/DOXP pathway is absent in higher animals and fungi, but in green plants the MEP/DOXP and mevalonate pathways co-exist in separate cellular compartments. The MEP/DOXP pathway, operating in the plastids, is responsible for the formation of essential oil monoterpenes and linalyl acetate, some sesquiterpenes, diterpenes, and carotenoids and phytol. The mevalonate pathway, operating in the cytosol, gives rise to triterpenes, sterols, and most sesquiterpenes.

C5 isoprenoid biosynthesis, mevalonate pathway, archaea (module M00849, complete in this genome)
Step 1: Acetyl-CoA <=> Acetoacetyl-CoA. 2 Acetyl-CoA <=> CoA + Acetoacetyl-CoA (R00238, EC 2.3.1.9). Catalysed by acetyl-CoA C-acetyltransferase: MMALV_05620, MMALV_16940.
Step 2: Acetoacetyl-CoA + Acetyl-CoA => (S)-3-Hydroxy-3-methylglutaryl-CoA. (S)-3-Hydroxy-3-methylglutaryl-CoA + CoA <=> Acetyl-CoA + H2O + Acetoacetyl-CoA (R01978, EC 2.3.3.10). Catalysed by hydroxymethylglutaryl-CoA synthase: MMALV_05610.
Step 3: (S)-3-Hydroxy-3-methylglutaryl-CoA => (R)-Mevalonate. (R)-Mevalonate + CoA + 2 NADP+ <=> (S)-3-Hydroxy-3-methylglutaryl-CoA + 2 NADPH + 2 H+ (R02082, EC 1.1.1.34). Catalysed by hydroxymethylglutaryl-CoA reductase (NADPH): MMALV_07920.
Step 4: (R)-Mevalonate => (R)-5-Phosphomevalonate. ATP + (R)-Mevalonate <=> ADP + (R)-5-Phosphomevalonate (R02245, EC 2.7.1.36). Catalysed by mevalonate kinase: MMALV_03600.
Step 5: (R)-5-Phosphomevalonate => trans-Anhydromevalonate 5-phosphate. (R)-5-Phosphomevalonate <=> trans-Anhydromevalonate 5-phosphate + H2O (R12894, EC 4.2.1.182). Catalysed by phosphomecalonate degydratase small subunit: MMALV_04610; phosphomecalonate degydratase large subunit: MMALV_04600.
Step 6: trans-Anhydromevalonate 5-phosphate => Isopentenyl phosphate. trans-Anhydromevalonate 5-phosphate <=> Isopentenyl phosphate + CO2 (R12895, EC 4.1.1.126). Catalysed by flavin prenyltransferase: MMALV_09210; anhydromevalonate phosphate decarboxylase: MMALV_10070.
Step 7: From the product of step 3: (R)-Mevalonate => (R)-Mevalonate 3-phosphate. Reaction R10779. No gene is listed for this step.
Step 8: (R)-Mevalonate 3-phosphate => (R)-Mevalonate 3,5-bisphosphate. Reaction R10780. No gene is listed for this step.
Step 9: (R)-Mevalonate 3,5-bisphosphate => Isopentenyl phosphate. Reaction R10781. No gene is listed for this step.
Step 10: Isopentenyl phosphate => Isopentenyl diphosphate. ATP + Isopentenyl phosphate <=> ADP + Isopentenyl diphosphate (R10093, EC 2.7.4.26). Catalysed by isopentenyl phosphate kinase: MMALV_14490.
Step 11: Isopentenyl diphosphate <=> Dimethylallyl diphosphate (R01123, EC 5.3.3.2). Catalysed by isopentenyl-diphosphate Delta-isomerase: MMALV_14500.

C10-C20 isoprenoid biosynthesis, bacteria (module M00364, complete in this genome)
Step 1: Dimethylallyl diphosphate + Isopentenyl diphosphate => Geranyl diphosphate. Dimethylallyl diphosphate + Isopentenyl diphosphate <=> Diphosphate + Geranyl diphosphate (R01658, EC 2.5.1.1). Catalysed by geranylgeranyl diphosphate synthase, type I: MMALV_14510.
Step 2: Geranyl diphosphate + Isopentenyl diphosphate => trans,trans-Farnesyl diphosphate. Geranyl diphosphate + Isopentenyl diphosphate <=> Diphosphate + trans,trans-Farnesyl diphosphate (R02003, EC 2.5.1.10). Catalysed by geranylgeranyl diphosphate synthase, type I: MMALV_14510.
Step 3: trans,trans-Farnesyl diphosphate + Isopentenyl diphosphate => Geranylgeranyl diphosphate. trans,trans-Farnesyl diphosphate + Isopentenyl diphosphate <=> Diphosphate + Geranylgeranyl diphosphate (R02061, EC 2.5.1.29). Catalysed by geranylgeranyl diphosphate synthase, type I: MMALV_14510.

Further reactions
  trans,trans-Farnesyl diphosphate => all-trans-Octaprenyl diphosphate. trans,trans-Farnesyl diphosphate + 5 Isopentenyl diphosphate <=> all-trans-Octaprenyl diphosphate + 5 Diphosphate (R09248, EC 2.5.1.90). Catalysed by octaprenyl-diphosphate synthase: MMALV_02080.
  Geranylgeranyl diphosphate => tritrans,heptacis-Undecaprenyl diphosphate. Geranylgeranyl diphosphate + 7 Isopentenyl diphosphate <=> 7 Diphosphate + tritrans,heptacis-Undecaprenyl diphosphate (R09730, EC 2.5.1.89). Catalysed by tritrans,polycis-undecaprenyl-diphosphate synthase [geranylgeranyl-diphosphate specific]: MMALV_01930.

Compounds on the reference map, across all species
Pyruvate; Acetyl-CoA; D-Glyceraldehyde 3-phosphate; Isopentenyl diphosphate; Dimethylallyl diphosphate; Acetoacetyl-CoA; Geranyl diphosphate; Geranylgeranyl diphosphate; (S)-3-Hydroxy-3-methylglutaryl-CoA; (R)-Mevalonate; trans,trans-Farnesyl diphosphate; (R)-5-Phosphomevalonate; (2E,6E)-Farnesol; (R)-5-Diphosphomevalonate; all-trans-Hexaprenyl diphosphate; cis-1,4-Polyisoprene; 2-trans,6-trans-Farnesal; all-trans-Nonaprenyl diphosphate; all-trans-Octaprenyl diphosphate; all-trans-Heptaprenyl diphosphate; Protein C-terminal S-farnesyl-L-cysteine; di-trans,poly-cis-Undecaprenyl diphosphate; Protein C-terminal S-farnesyl-L-cysteine methyl ester; Phytyl diphosphate; ditrans,polycis-Polyprenyl diphosphate; Polyprenol; 2-C-Methyl-D-erythritol 4-phosphate; 4-(Cytidine 5'-diphospho)-2-C-methyl-D-erythritol; 2-Phospho-4-(cytidine 5'-diphospho)-2-C-methyl-D-erythritol; 1-Deoxy-D-xylulose 5-phosphate; 2-C-Methyl-D-erythritol 2,4-cyclodiphosphate; 1-Hydroxy-2-methyl-2-butenyl 4-diphosphate; Isoprene; 2-cis,6-trans-Farnesyl diphosphate; all-trans-Decaprenyl diphosphate; trans,octacis-Decaprenyl diphosphate; Farnesylcysteine; 2-cis,6-cis-Farnesyl diphosphate; tritrans,heptacis-Undecaprenyl diphosphate; trans,polycis-Polyprenyl diphosphate; S-Farnesyl protein; trans,trans-Farnesyl phosphate; Isopentenyl phosphate; (R)-Mevalonate 3-phosphate; (R)-Mevalonate 3,5-bisphosphate; trans-Anhydromevalonate 5-phosphate

Modules complete in this genome
  C10-C20 isoprenoid biosynthesis, bacteria (M00364)
  C10-C20 isoprenoid biosynthesis, archaea (M00365)
  C5 isoprenoid biosynthesis, mevalonate pathway, archaea (M00849)

Related pathways
  Glycolysis / Gluconeogenesis; Ubiquinone and other terpenoid-quinone biosynthesis; Cysteine and methionine metabolism
